MapMan bin: RNA biosynthesis (part 1 of 3)
Species: Glycine max
Database: MapMan bin assignment (PLAZA 5.0)
Identifier: 15
Child terms with annotated genes: RNA biosynthesis > DNA-dependent RNA polymerase (Pol) complexes (55); RNA biosynthesis > RNA polymerase I-dependent transcription (11); RNA biosynthesis > RNA polymerase II-dependent transcription (326); RNA biosynthesis > RNA polymerase III-dependent transcription (45); RNA biosynthesis > transcriptional regulation (3888); RNA biosynthesis > organelle machinery (127)

RNA biosynthesis > DNA-dependent RNA polymerase (Pol) complexes (55):
Glyma.02G181200, Glyma.08G146800, LOC100305739, LOC100305979, LOC100306033, LOC100306098, LOC100499661, LOC100499667, LOC100499860, LOC100500417, LOC100500450, LOC100500695, LOC100527000, LOC100527316, LOC100527704, LOC100527862, LOC100527865, LOC100775415, LOC100775535, LOC100778777, LOC100779047, LOC100779425, LOC100779532, LOC100780342, LOC100784219,
LOC100785844, LOC100790162, LOC100790164, LOC100790845, LOC100792565, LOC100793057, LOC100794926, LOC100796185, LOC100797078, LOC100799908, LOC100801412, LOC100802125, LOC100804393, LOC100804975, LOC100805412, LOC100806190, LOC100806909, LOC100807892, LOC100809792, LOC100810288, LOC100810483, LOC100811292, LOC100812506, LOC100812761, LOC100814083,
LOC100815934, LOC100816388, LOC100818991, LOC102670224, RNA polymerase II

RNA biosynthesis > RNA polymerase I-dependent transcription (11):
Glyma.07G208750, LOC100305614, LOC100785842, LOC100789168, LOC100790461, LOC100812298, LOC100812427, LOC100814011, LOC100814416, LOC100815371, LOC102662353

RNA biosynthesis > RNA polymerase II-dependent transcription (326):
DR1 Glyma.01G117501 Glyma.01G148201 Glyma.02G057100 Glyma.03G108600 Glyma.03G163800 Glyma.04G122550 Glyma.05G144200 Glyma.06G038200 Glyma.06G046900 Glyma.06G311550 Glyma.07G027800 Glyma.07G100200 Glyma.08G050900 Glyma.09G222100 Glyma.09G270766 Glyma.09G270832 Glyma.13G060000 Glyma.13G103600 Glyma.14G007400 Glyma.15G072332 Glyma.16G007032 Glyma.16G010466 Glyma.17G202802 Glyma.19G165100
Glyma.20G097300 LOC100305481 LOC100305539 LOC100305654 LOC100305737 LOC100305743 LOC100305998 LOC100306169 LOC100306257 LOC100306277 LOC100306480 LOC100306659 LOC100500039 LOC100500095 LOC100500618 LOC100526864 LOC100526992 LOC100527358 LOC100527472 LOC100527659 LOC100527713 LOC100527879 LOC100775237 LOC100775579 LOC100775655
LOC100776016 LOC100776046 LOC100776751 LOC100777842 LOC100777843 LOC100777977 LOC100778098 LOC100778210 LOC100778422 LOC100779424 LOC100779773 LOC100779786 LOC100780279 LOC100780733 LOC100780819 LOC100780860 LOC100781338 LOC100781563 LOC100781682 LOC100781696 LOC100781772 LOC100781873 LOC100782017 LOC100782672 LOC100782680
LOC100782776 LOC100782843 LOC100783017 LOC100783067 LOC100783353 LOC100783444 LOC100783484 LOC100783762 LOC100783866 LOC100783870 LOC100784014 LOC100784080 LOC100784211 LOC100784255 LOC100784345 LOC100784528 LOC100784852 LOC100784916 LOC100784961 LOC100785033 LOC100785628 LOC100785713 LOC100785972 LOC100786254 LOC100786357
LOC100786463 LOC100786602 LOC100787266 LOC100787657 LOC100787779 LOC100788089 LOC100788473 LOC100788627 LOC100788777 LOC100789209 LOC100789247 LOC100789451 LOC100789550 LOC100789632 LOC100789657 LOC100790121 LOC100790355 LOC100790500 LOC100790566 LOC100790602 LOC100790793 LOC100790941 LOC100791327 LOC100791454 LOC100791516
LOC100791610 LOC100791764 LOC100791768 LOC100791807 LOC100791982 LOC100792075 LOC100792126 LOC100792248 LOC100792250 LOC100792398 LOC100792556 LOC100792795 LOC100792913 LOC100793016 LOC100793184 LOC100793188 LOC100793376 LOC100793513 LOC100793565 LOC100793678 LOC100793949 LOC100793998 LOC100794371 LOC100794562 LOC100794645
LOC100794990 LOC100795010 LOC100795108 LOC100795164 LOC100795389 LOC100795971 LOC100796310 LOC100796312 LOC100796504 LOC100796886 LOC100796958 LOC100797127 LOC100797135 LOC100797318 LOC100797410 LOC100797517 LOC100797526 LOC100797580 LOC100797588 LOC100797712 LOC100798195 LOC100798439 LOC100798460 LOC100798514 LOC100798665
LOC100798789 LOC100799167 LOC100799237 LOC100799341 LOC100799367 LOC100799736 LOC100799803 LOC100799891 LOC100799998 LOC100800023 LOC100800061 LOC100800148 LOC100800381 LOC100800422 LOC100800601 LOC100800712 LOC100800951 LOC100801318 LOC100801380 LOC100801531 LOC100801593 LOC100801650 LOC100801664 LOC100801805 LOC100802312
LOC100802433 LOC100802470 LOC100802564 LOC100803031 LOC100803055 LOC100803090 LOC100803129 LOC100803232 LOC100803349 LOC100803416 LOC100803746 LOC100803783 LOC100803884 LOC100804112 LOC100804204 LOC100804307 LOC100804848 LOC100804954 LOC100805336 LOC100805358 LOC100805534 LOC100805870 LOC100805953 LOC100806004 LOC100806084
LOC100806347 LOC100806384 LOC100806450 LOC100806985 LOC100807018 LOC100807100 LOC100807912 LOC100807971 LOC100807993 LOC100808039 LOC100808255 LOC100808446 LOC100808591 LOC100808809 LOC100809011 LOC100809136 LOC100809339 LOC100809982 LOC100810002 LOC100810093 LOC100810213 LOC100810245 LOC100810405 LOC100810574 LOC100810597
LOC100810740 LOC100810756 LOC100810792 LOC100810803 LOC100810845 LOC100810965 LOC100811040 LOC100811149 LOC100811524 LOC100811605 LOC100811780 LOC100811839 LOC100811887 LOC100811982 LOC100812057 LOC100812071 LOC100812231 LOC100812247 LOC100812435 LOC100812540 LOC100812819 LOC100812937 LOC100812938 LOC100812941 LOC100813300
LOC100813433 LOC100813730 LOC100813942 LOC100814263 LOC100814542 LOC100814559 LOC100814582 LOC100814623 LOC100814712 LOC100814800 LOC100814806 LOC100815419 LOC100815483 LOC100815514 LOC100815889 LOC100816019 LOC100816274 LOC100816491 LOC100816525 LOC100816835 LOC100816922 LOC100817324 LOC100817344 LOC100817635 LOC100817835
LOC100817881 LOC100818057 LOC100818474 LOC100818495 LOC100818501 LOC100818650 LOC100818764 LOC100819341 LOC100819343 LOC100819389 LOC100819615 LOC100819722 LOC100819921 LOC100820439 LOC102663671 LOC102665008 LOC102666283 LOC102667709 LOC102667916 LOC102668050 LOC102669144 LOC114574126 LOC547736 LOC778073 TBP1
TFIIB1

RNA biosynthesis > RNA polymerase III-dependent transcription (45):
Glyma.02G057100, Glyma.07G124800, Glyma.17G219802, Glyma.20G185167, LOC100780965, LOC100782116, LOC100782982, LOC100783276, LOC100784750, LOC100785164, LOC100785693, LOC100787575, LOC100788212, LOC100789154, LOC100789276, LOC100790566, LOC100792788, LOC100793226, LOC100793357, LOC100800196, LOC100800405, LOC100801812, LOC100802173, LOC100803947, LOC100804236,
LOC100804533, LOC100804615, LOC100804848, LOC100809837, LOC100810213, LOC100810279, LOC100810845, LOC100811480, LOC100813793, LOC100814813, LOC100814948, LOC100816100, LOC100816444, LOC100817609, LOC100817982, LOC100819979, LOC102663439, LOC102668398, LOC102670158, TBP1

RNA biosynthesis > transcriptional regulation (3888):
HSF-23, LOC100807570, LOC102664001, LOC100781981, BZIP50, LOC100812596, LOC100776306, NF-YC03, LOC100816912, LOC100797291, LOC100812027, PIB1, MYB133, LOC100792789, BZIP122, GRF3, MYB047, LOC100778190, LOC778082, LOC100820151, LOC778113, LOC100793940, LOC100790048, LOC100803317, LOC100797515,
LOC100805427, Glyma.06G284801, LOC100810090, LOC100812293, LOC100797746, LOC100799060, SHAT1-5, LOC100811837, LOC100803151, LOC780539, LOC100792349, LBD36, LOC778078, LOC100810414, LOC100808411, LOC100814082, LOC100781032, LOC100811650, LOC100779867, LOC100807143, Glyma.06G240900, Glyma.04G154900, LOC100787821, LOC100817691, LOC100782300,
LOC100797220, LOC100800097, LOC102667627, LOC100810078, LOC106796563, LOC100792150, Glyma.15G011100, LOC100786261, LOC100793517, LOC100780809, LOC100820303, LOC100802036, LOC100814615, LOC100800759, LOC100792964, LOC102659511, HSF-29, LOC100809105, LOC100778376, LOC100775305, LOC100788995, LOC100794682, WRKY17, LOC100797351, LOC100791433,
NF-YA15, LOC100813851, LOC100804315, LOC100793115, LOC100787223, LOC102662817, Glyma.16G138500, LOC100801919, LOC100817978, LOC102660566, WRKY61, TGA01, LOC100814131, LOC100790927, LOC100787437, HSF-28, LOC100817109, SPCH1, LOC100775192, LOC100816551, LOC100820491, Glyma.06G158250, LOC100803653, LOC100791952, LOC106795211,
LOC102670100, LOC100819868, LOC100811162, Glyma.16G118250, LOC100810885, MYB68, LOC100786416, LOC100815491, LOC100499894, LOC100170752, LOC100819057, LOC100804965, LOC100306045, LOC100817300, LOC100788666, LOC100813660, LOC100792928, LOC100816416, LOC100805499, Glyma.05G071000, Glyma.15G174650, LOC100791563, LOC100783529, PTF1, LOC100527547,
LOC100797847, LOC100800973, WRKY64, LOC100803001, LOC100807781, LOC102668663, LOC100776453, LOC100792099, Glyma.19G213100, LOC100798251, LOC100815959, LOC100783689, LOC100799501, LOC100778434, LOC100816452, LOC100815092, LOC100815360, LOC100812313, LOC100814479, LOC100817942, LOC100789731, BES1-11, LOC100815814, LOC100776919, MYB92,
LOC100785516, LOC100819365, LOC100778120, HSF-02, LOC100806383, GRF19, LOC100789059, LOC100802845, LOC100306638, PHR16, LOC100793865, SVPL, LOC102662609, LOC100809369, LOC100797973, LOC100804447, LOC100777171, LOC100811124, LBD29, LOC100807406, LOC100786815, LOC100808823, GRF9, Glyma.13G327951, LOC100806667,
LOC100798219, LOC100778061, LOC102666857, LOC100809675, LOC100808910, LOC778166, LOC100806469, LOC100804731, LOC100810798, LOC100803914, LOC100811208, LOC100787611, LOC100527800, NF-YC02, LOC100817125, COL22, BZIP24, LOC100801926, LOC100794381, LOC102661302, LOC100779533, LOC100804574, LOC100800779, Glyma.08G187300, Glyma.11G069100,
LOC100785708, LOC100810558, LOC100813376, LOC102664259, LOC100802733, LOC100797789, LOC102665957, LOC100785547, LOC100782260, LOC100785004, LOC100804537, PHR32, LOC100818142, LOC778160, LOC100776872, NAC165, NLP2, NLP4, LOC100787583, LOC106796800, LOC100777211, LOC100778135, LOC100798860, LOC102663255, LOC102664053,
LOC100790601, LOC100783772, LOC100797129, LOC100796834, CPP1, LOC100785730, LOC100527689, LOC100808260, LOC100775834, LOC100796379, LOC100799878, LOC100784937, LOC100800718, LOC100810994, LOC100816514, LOC102670287, LOC100775598, LOC100779092, LOC100805277, LBD35, LOC100787446, LOC100790785, LOC100818019, LOC100819787, N479,
LOC100800089, LOC100810472, LOC100812816, LOC100791007, LOC100816370, LOC100817342, LOC102664863, BES1-8, LOC100779705, LOC100793456, ICE4, LOC100786029, LOC100812656, Glyma.04G142550, LOC100791520, LOC100803500, SPCH4, LOC100778666, LOC100807240, PHR3, LOC100795759, LOC100803946, WRKY55, LOC100815351, LOC100787023,
LOC100789242, LOC100805512, LOC100793846, LOC100820149, LOC102668194, LOC100803034, MYB181, E1LB, LOC100792631, LOC100781627, LOC100781997, LOC100814730, LOC100527636, LOC100805260, LOC100809257, LOC100797225, LOC100786965, LOC102662483, LOC100803076, LOC100527806, LOC100811915, LOC100775465, LOC100809046, LOC100775329, LOC100813259,
LOC100802622, LOC100780056, LBD17, LOC100789840, LOC100779415, LOC100782107, LOC100778000, LOC100777095, Glyma.06G250901, LOC100777047, LOC100780030, LOC100777635, LOC100806198, NAC170, LOC102663223, LOC100527694, LOC100793177, LOC100799241, LOC100783055, LOC102663543, LOC100802204, LOC100814931, LOC100816972, TGA04, Glyma.16G138400,
LOC100778701, LOC100784478, LOC102664191, LOC100783513, LOC102669455, BZIP58, LOC100806326, LOC100783472, LOC100788168, LOC100797421, DREB3, LOC100818781, LOC100305720, MYB178, LOC100799314, LOC102667886, LOC100814728, LOC100779972, LOC100781949, Glyma.05G170100, Glyma.07G187900, LOC100779227, LOC100803173, LOC100788697, LOC106797224,
LOC100792957, LOC100777621, LOC102660699, NF-YA08, LOC100776138, LOC100786173, LOC100787193, LOC100808872, LOC100797916, LOC100786880, LOC100817463, LOC100776882, LOC100527640, Glyma.18G092000, LOC100799646, LOC100798282, LOC113000114, LOC100806594, LOC100817215, LOC100778697, LOC102666897, LOC547766, LOC100786175, LOC100800846, LOC100800165,
Glyma.15G062600, LOC100820425, LOC100809225, LOC100527682, LOC100811701, Glyma.06G009200, MYB64, BZIP4, LOC100819449, LOC100789906, LOC100785332, LOC102662128, Glyma.19G035500, MYB58, LOC100781869, BZIP111, LOC100780402, LOC100797091, LOC102663949, LOC100781908, LOC100805672, LOC100786264, LOC100806899, LOC100800709, LOC100802566,
LOC100785295, LOC100802536, LOC100807789, LOC100808172, NF-YA19, LOC113001230, LOC100786333, LOC100781788, TGA02, WRKY35, LOC100793705, LOC100803607, LOC100784257, LOC100777824, LOC100806368, LOC100782014, LOC100784789, TGA21, LOC102664417, LOC100798011, NF-YC07, LOC100782458, Glyma.13G337600, LOC100811408, LOC100792210,
LOC100782074, LOC100778675, LOC100793032, LOC100817546, LOC100812697, LOC102667982, NAC15, LOC100779731, MYB99, Glyma.10G296200, LOC100794572, LOC100306701, LOC100802800, LOC100499926, LOC100816381, LOC100820163, LOC100798927, LOC100797458, LOC100527241, LOC100816621, LOC100799335, LOC102669047, LOC778116, LOC100785125, LOC100799188,
LOC100777812, LOC100778034, LOC100780662, LOC778101, LOC100808178, MYB84, Glyma.03G017300, LOC100808654, LOC100527452, LOC102662947, LOC100803780, LOC100815663, LOC100783272, 1-3-1B, LOC100791127, LOC100812275, LOC100818164, LOC100812680, LOC100810159, LOC102668102, LOC100808355, LOC102667106, LOC100818543, LOC100805156, LOC100777133,
MYB142, LOC100777442, GBP, LOC106799528, HDL56, LOC100775750, LOC100791371, LOC100776805, LOC100782028, LOC100801502, LOC100811328, LOC100811533, LOC100801868, NAC4, LOC102665791, Glyma.18G257200, ERF6, LOC100784216, LOC100792902, LOC100818433, LOC100815039, LOC100790184, LOC100790948, LOC102662354, LOC106797762,
LOC102667489, LOC102670259, LOC100792494, Glyma.05G191267, LOC121174062, LBD14, LOC100788918, LOC100810266, LOC121173085, LOC100778524, LOC100789855, BZIP3, LOC100787695, LOC100789504, LOC100812368, LOC100808138, LOC100794486, LOC100796849, LOC100810641, Glyma.10G121700, LOC100816097, LOC100779712, LOC100806900, LOC100812252, PHR31,
LOC100813003, LOC100813230, LOC100800671, LOC100803374, LOC100807222, ZFP5, LOC100789193, LOC100798452, Glyma.12G051300, LOC100807872, LOC100797943, LOC100776600, LOC100796013, LOC100780519, DPB3-1, LOC100792421, LOC100797856, LEC1-A, LOC100805623, LOC100804839, LOC100798902, Glyma.15G196300, LOC100806715, LOC100803550, LOC100792644,
LOC100799771, LOC100779977, MYB159, LOC100785458, LOC100776838, NAC42-2, ICE1, LOC102660774, WRKY15, LOC100817547, LOC100800689, LOC100786709, LBD7.2, Glyma.12G186851, BHLH300, LOC100811057, LOC100801265, Glyma.14G084900, NF-YA1B, LOC100784918, LOC100799429, LOC100811486, GRF5, LOC100527269, LOC100779578,
SBZ1, LOC100806588, LOC100811459, Glyma.12G062000, LOC100806787, LOC102660503, LOC100784129, LOC100809776, LOC100798375, LOC102663307, LOC102667912, LOC102667848, LOC100814789, LOC102667124, LOC100813787, LOC100804628, LOC100815680, LOC102660246, Glyma.02G055900, LOC100779075, LOC100808629, LOC100306524, LOC106798339, LOC100803130, LOC100527802,
LOC100818804, LF1, LOC100801417, LOC100527901, LOC100780888, LOC100818984, NAC155, LOC100790822, LOC100806173, LOC100786580, LOC100817061, H1, LOC102661478, LOC778104, LOC100790166, LOC100788208, LOC100816424, LOC100788540, LOC100788038, LOC100802387, Glyma.17G085651, LOC100777630, LOC100786449, LOC100796683, LOC100812262,
LOC100814407, LOC102663812, LOC100789447, HSF-31, LOC100793339, NAC6, LOC100778169, LOC100803361, LOC100787909, LOC100794751, DREB1, LOC100804613, LOC100814589, LOC100801549, LOC100808692, LOC100806237, LOC100815450, LOC100305534, LOC100815175, LOC100817436, LOC100794596, LOC100813804, LOC100789687, LOC100812420, Glyma.05G165800,
BZIP83, LOC100803138, LOC102668245, LOC100793754, PHR17, LOC102663407, LOC100791795, LOC100806151, LOC100797002, LOC100793983, LOC100779318, LOC100820226, COL13, LOC100804623, LOC112999988, LOC100819663, LOC100796213, PIF4A, LOC100812569, LOC100783682, LOC100810459, MYB175, LOC100801924, LOC100797804, LOC100776109,
NAC26, Glyma.07G074500, Glyma.01G176100, LOC100820433, LOC100787699, HSF-32, LOC100817328, LOC100818839, LOC100785826, LOC100815777, LOC100798317, BZIP117, LOC102664782, LOC100791884, LOC100777079, LOC100800883, LOC100791381, LBD3, LOC100820567, LOC100796808, LOC100812360, LOC100789698, Glyma.20G136600, LOC100784531, LOC100808003,
LOC100797459, LOC100803833, LOC100793575, LOC100816243, LOC100778566, LOC102660361, LOC102663358, LOC547765, LOC100776034, Glyma.08G317800, LOC100816007, LOC100806359, LOC778105, LOC100814551, LOC100786946, Glyma.12G003300, LOC100798671, NF-YC06, PHR26, LOC100809301, LOC100807091, LOC100795050, LOC100795117, WRKY39, LOC100777351,
LOC102665149, LOC100800453, LOC100801436, LOC100777804, LOC100791288, Glyma.13G282800, LOC100783888, DPB3-2, LOC100781826, LOC100527006, LOC100799383, LOC100775542, LOC100780159, LOC102660028, LOC100779916, LOC100800940, LOC100809966, LOC100790398, LOC100792994, LOC100797920, LOC100782826, LOC100788263, LOC106794951, LOC100781087, LOC100781155,
LOC100815813, LOC100781875, LOC100306027, LOC100783810, LOC100802093, LOC100813517, Glyma.02G202600, LOC100780874, LOC100787188, LOC100786490, LOC100819517, WRKY45, LOC100790650, LBD31, LOC100802124, LOC100807072, LOC100812495, LOC100777846, LOC100812673, Glyma.08G046700, LOC100802302, LOC100790101, LOC100817639, LOC100778922, LOC100802484,
LOC100816635, LOC100781722, LOC100809244, LOC100780907, LOC100797828, ESR1, LOC100795704, LOC100805274, LOC100805628, LOC100777243, LOC100795696, BZIP104, LOC100778660, LOC100790732, RAV, LOC100812015, LOC100815758, LOC100784134, LOC100775836, LOC100798031, Glyma.03G157432, LOC106798110, AP2-9, LOC100811662, LOC100803095,
LOC100777915, LOC100775555, LOC102662809, LOC121175041, LOC100793350, LOC121172687, LOC100795019, MS4, LBD20, LOC100775577, LOC100816054, LOC100812196, LBD37, LOC100780268, Glyma.10G160100, LOC100776588, MYB149, LOC100809868, NAC153, LOC106797065, LOC100816024, LOC100808432, LOC778176, ABI5, WRKY56,
LOC102660340, LOC100787416, LOC100801107, LOC100814275, LOC113002129, Glyma.01G058800, Glyma.05G094900, LOC100804403, LOC100802764, LOC100799402, PIF3, LOC100816720, LOC102663296, LOC100798167, DREB2A2, LOC100783557, LOC100785040, LOC100777923, LOC100500501, LOC100806234, LOC100809762, LOC100817333, LOC100817839, LOC100797806, LOC100783645,
LOC100796973, BZIP126, LOC100305845, LOC100801222, LOC100787111, LOC100784578, HSF-05, LOC100819158, MYB112, LOC100805017, LOC100812210, LOC100797911, LOC102662409, LOC100788158, NAC35, LOC100813285, WRKY57, LOC100809720, LOC102663393, BZIP70, Glyma.14G166500, LOC100783826, LOC100780311, LOC100799499, LOC100783354,
LOC100527497, LOC100810379, LOC100809084, LOC100802283, LOC100817719, AGL1L, LOC100804773, LOC102666713, LOC100790311, WRKY54, LOC100805228, LOC100527052, LOC100794227, LOC100819336, LOC100781296, PHR34, NAC182, LOC100808929, LOC100800233, LOC100806512, LOC100797998, LOC100786206, LOC100820357, Glyma.03G091700, LOC100791954,
LOC100780060, LOC100802961, LOC100796962, LOC100817987, LOC100805987, LOC100780426, PHANb, LOC100808472, LOC100777766, LOC100798958, LOC100815061, LOC100803515, LOC100815775, WRKY44, LOC100813753, NF-YC05, LOC100787967, Glyma.12G121100, LOC100790713, LOC100802239, LOC100782436, LOC100804810, MYB82, LOC121173588, BZIP101,
LOC100786454, LOC100775922, LOC100807518, LOC100794879, LEC1-B, LOC100795995, Glyma.03G007950, COL17, LOC100811754, LOC100798002, LOC100812180, LOC102667780, LOC100782179, LOC100819649, LOC102665542, LOC100808596, MYB29, LOC100785964, HSF-17, LOC100804426, LOC100775390, BZIP73A, LOC112998408, LOC100819475, LOC100817191,
LOC100793637, MYB60, LOC100806696, LOC100779599, LOC100779213, LOC100795530, LOC100791773, LOC100807925, Glyma.04G061300, LOC100808119, LOC100812578, LOC100793512, LOC100786121, LOC100795996, LOC100786118, TGA11, LOC102660769, LOC100816598, LOC100791723, LOC100779647, LOC100796564, Glyma.07G111800, LOC100796271, LOC102663963, NAC51,
LOC100782025, LOC100787799, LOC778114, LOC100792442, DREB5, LOC100811458, BZIP125, LOC100797720, Glyma.18G246100, LOC102667678, LOC100791412, LOC121175156, LOC100803236, LOC100820197, LOC100795920, LOC100787471, LOC100797500, LOC100800832, LOC100786372, LOC100783462, LOC102670367, LOC100797629, LOC100782036, LOC100817316, LOC100306010,
LOC100779119, LOC100804953, LOC100798706, LOC100809813, LOC778106, LOC100799175, LOC100810257, LOC100804450, LOC100793976, LOC100776125, LOC100819791, LOC100803326, LOC100801534, LOC100782199, LOC100785135, LOC100795855, WRKY27, Glyma.19G174100, LOC100809015, WRKY47, LOC100780326, LOC100803083, LOC100791349, BES1-12, LOC100791641,
ABI3-1, Glyma.01G202900, LOC100786265, LOC102665855, Glyma.12G196700, LOC100819852, LOC100797836, LOC100796074, LOC106799700, Glyma.18G138551, LOC100777160, LOC102667174, BZIP60, LOC100804367, LOC100776060, LOC100808533, LOC102661516, LOC100780422, LOC100802503, LOC102670306, GRF8, LOC100779905, LOC100817386, LOC100306102, LOC102665558
